Pathway: Arginine biosynthesis - Janibacter limosus
KEGG pathway jli00220
Organism: Janibacter limosus (Prokaryotes > Bacteria > Actinomycetota > Janibacter)
Derived from the reference map by orthology, which does not show that the pathway is active here.
Only part of this genome's gene assignments is listed here.
Class: Metabolism > Amino acid metabolism

## Ornithine biosynthesis, glutamate => ornithine (module M00028, complete in this genome)
1. L-Glutamate => N-Acetyl-L-glutamate. Acetyl-CoA + L-Glutamate <=> CoA + N-Acetyl-L-glutamate (R00259, EC 2.3.1.1). Catalysed by amino-acid N-acetyltransferase: EXU32_01755; glutamate N-acetyltransferase / amino-acid N-acetyltransferase: argJ (EXU32_05340); N-acetylglutamate synthase: EXU32_11465.
2. N-Acetyl-L-glutamate => N-Acetyl-L-glutamate 5-phosphate. ATP + N-Acetyl-L-glutamate <=> ADP + N-Acetyl-L-glutamate 5-phosphate (R02649, EC 2.7.2.8). Catalysed by acetylglutamate kinase: argB (EXU32_05345).
3. N-Acetyl-L-glutamate 5-phosphate => N-Acetyl-L-glutamate 5-semialdehyde. N-Acetyl-L-glutamate 5-semialdehyde + Orthophosphate + NADP+ <=> N-Acetyl-L-glutamate 5-phosphate + NADPH + H+ (R03443, EC 1.2.1.38). Catalysed by N-acetyl-gamma-glutamyl-phosphate reductase: EXU32_05335.
4. N-Acetyl-L-glutamate 5-semialdehyde => N-Acetylornithine. N-Acetylornithine + 2-Oxoglutarate <=> N-Acetyl-L-glutamate 5-semialdehyde + L-Glutamate (R02283, EC 2.6.1.11). Catalysed by acetylornithine/N-succinyldiaminopimelate aminotransferase: EXU32_05350.
5. N-Acetylornithine <=> L-Ornithine. N-Acetylornithine + L-Glutamate <=> L-Ornithine + N-Acetyl-L-glutamate (R02282, EC 2.3.1.35). Catalysed by glutamate N-acetyltransferase / amino-acid N-acetyltransferase: argJ.

## Arginine biosynthesis, ornithine => arginine (module M00844, complete in this genome)
1. Carbamoyl phosphate + L-Ornithine => L-Citrulline. Carbamoyl phosphate + L-Ornithine <=> Orthophosphate + L-Citrulline (R01398, EC 2.1.3.3). Catalysed by ornithine carbamoyltransferase: argF (EXU32_05355).
2. L-Citrulline + L-Aspartate => N-(L-Arginino)succinate. ATP + L-Citrulline + L-Aspartate <=> AMP + Diphosphate + N-(L-Arginino)succinate (R01954, EC 6.3.4.5). Catalysed by argininosuccinate synthase: argG (EXU32_05085).
3. N-(L-Arginino)succinate => L-Arginine + Fumarate. N-(L-Arginino)succinate <=> Fumarate + L-Arginine (R01086, EC 4.3.2.1). Catalysed by argininosuccinate lyase: argH (EXU32_05365).

## Ornithine-ammonia cycle (module M00978, partly present)
1. Ammonia => L-Glutamine. ATP + L-Glutamate + Ammonia <=> ADP + Orthophosphate + L-Glutamine (R00253, EC 6.3.1.2). Catalysed by glutamine synthetase: EXU32_05250, glnA (EXU32_08145).
2. L-Glutamine => Carbamoyl phosphate. 2 ATP + L-Glutamine + HCO3- + H2O <=> 2 ADP + Orthophosphate + L-Glutamate + Carbamoyl phosphate (R00575, EC 6.3.5.5). Catalysed by carbamoyl-phosphate synthase large subunit: carB (EXU32_05640); carbamoyl-phosphate synthase small subunit: carA (EXU32_05635).
3. Carbamoyl phosphate => L-Citrulline. Reaction R01398 (argF), as in step 1 of module M00844.
4. L-Citrulline => N-(L-Arginino)succinate. Reaction R01954 (argG), as in step 2 of module M00844.
5. N-(L-Arginino)succinate => L-Arginine. Reaction R01086 (argH), as in step 3 of module M00844.
6. L-Arginine => CO2 + Ammonia. Reaction R13308.

## Further reactions
  L-Glutamate <=> Ammonia. L-Glutamate + NAD+ + H2O <=> 2-Oxoglutarate + Ammonia + NADH + H+ (R00243, EC 1.4.1.2, 1.4.1.3). Catalysed by glutamate dehydrogenase (NAD(P)+): EXU32_16690; glutamate dehydrogenase: EXU32_03345.
  L-Glutamate <=> Ammonia. L-Glutamate + NADP+ + H2O <=> 2-Oxoglutarate + Ammonia + NADPH + H+ (R00248, EC 1.4.1.3, 1.4.1.4). Catalysed by glutamate dehydrogenase (NAD(P)+): EXU32_16690; glutamate dehydrogenase (NADP+): EXU32_14570.
  L-Glutamine => Ammonia. L-Glutamine + H2O <=> L-Glutamate + Ammonia (R00256, EC 3.5.1.2, 6.3.5.5). Catalysed by glutaminase: EXU32_16505; carbamoyl-phosphate synthase large subunit: carB; carbamoyl-phosphate synthase small subunit: carA; phosphoribosylformylglycinamidine synthase subunit PurQ / glutaminase: purQ (EXU32_14145).
  2-Oxoglutarate => L-Glutamate. L-Alanine + 2-Oxoglutarate <=> Pyruvate + L-Glutamate (R00258, EC 2.6.1.2). Catalysed by alanine-synthesizing transaminase: EXU32_01055.

## Modules complete in this genome
  Ornithine biosynthesis, glutamate => ornithine (M00028)
  Arginine biosynthesis, ornithine => arginine (M00844)
